MapMan bin: Carbohydrate metabolism > trehalose metabolism > trehalose-6-phosphate synthase
Species: Coffea canephora
Database: MapMan bin assignment (PLAZA 5.0)
Identifier: 3.3.1
Parent bin: Carbohydrate metabolism > trehalose metabolism

Genes assigned to this bin (2):
- Cc05_g10680
- Cc09_g10130
